A KEGG organism pathway
Organism: Eucalyptus grandis (rose gum) (Eukaryotes > Plants > Eudicots > Myrtle family)
Projected from a reference pathway through KEGG orthologs, so not all of it need apply to this organism.

Genes:
104432748: inner membrane protein PPF-1, chloroplastic [K03217]
104433465: ALBINO3-like protein 1, chloroplastic [K03217]
104443991: mitochondrial inner membrane protein OXA1 [K03217]
108953860: mitochondrial inner membrane protein OXA1-like [K03217]
104434338: protein translocase subunit SECA1, chloroplastic [K03070; EC 7.4.2.8]
104450534: LOW QUALITY PROTEIN: protein translocase subunit SECA2, chloroplastic [K03070; EC 7.4.2.8]
120294236: LOW QUALITY PROTEIN: uncharacterized protein LOC120294236 [K03070; EC 7.4.2.8]
104447746: signal recognition particle 54 kDa protein, chloroplastic [K03106; EC 3.6.5.4]
104438500: signal recognition particle 54 kDa protein 2 [K03106; EC 3.6.5.4]
104450574: signal recognition particle 54 kDa protein 2 [K03106; EC 3.6.5.4]
104443480: cell division protein FtsY homolog, chloroplastic [K03110]
104437456: preprotein translocase subunit SCY1, chloroplastic [K10956]
104450102: protein transport protein Sec61 subunit alpha [K10956]
104448553: protein transport protein Sec61 subunit alpha [K10956]
104447337: protein transport protein Sec61 subunit alpha [K10956]
104456011: protein transport protein Sec61 subunit beta [K09481]
104442277: protein transport protein Sec61 subunit beta [K09481]
104421678: protein transport protein Sec61 subunit beta [K09481]
104416847: protein transport protein Sec61 subunit gamma [K07342]
104426155: protein transport protein Sec61 subunit gamma [K07342]
104421511: uncharacterized protein LOC104421511 isoform X1 [K12275]
120294092: dnaJ protein ERDJ2A-like [K09540]
104444086: endoplasmic reticulum chaperone BiP [K09490; EC 5.6.1.10]
104429945: LOW QUALITY PROTEIN: heat shock 70 kDa protein BIP1 [K09490; EC 5.6.1.10]
104417707: LOW QUALITY PROTEIN: luminal-binding protein 5 [K09490; EC 5.6.1.10]
104427539: signal recognition particle 9 kDa protein [K03109]
104440960: signal recognition particle 14 kDa protein [K03104]
104433639: signal recognition particle subunit SRP72 [K03108]
104450519: LOW QUALITY PROTEIN: signal recognition particle subunit SRP68 [K03107]
104453607: LOW QUALITY PROTEIN: signal recognition particle 19 kDa protein [K03105]
104437520: signal recognition particle receptor subunit alpha [K13431]
104414174: LOW QUALITY PROTEIN: signal recognition particle receptor subunit beta [K12272]
120287649: LOW QUALITY PROTEIN: signal recognition particle receptor subunit beta-like [K12272]
104421638: ATPase GET3B [K01551; EC 7.3.2.7, 7.3.-.-]
104444288: LOW QUALITY PROTEIN: ATPase ARSA2 [K01551; EC 7.3.2.7, 7.3.-.-]
104454236: ATPase GET3B [K01551; EC 7.3.2.7, 7.3.-.-]
104454188: Golgi to ER traffic protein 4 homolog isoform X1 [K23387]
104450506: small glutamine-rich tetratricopeptide repeat-containing protein [K16365]
104418342: uncharacterized protein LOC104418342 [K22384]
104456107: transmembrane protein 208 homolog isoform X2 [K27164]
108954928: sec-independent protein translocase protein TATA, chloroplastic [K03116]
104433169: sec-independent protein translocase protein TATC, chloroplastic isoform X1 [K03118]
104438266: LOW QUALITY PROTEIN: chloroplast processing peptidase [K03100; EC 3.4.21.89]
104447768: thylakoidal processing peptidase 1, chloroplastic [K03100; EC 3.4.21.89]
104433663: probable signal peptidase complex subunit 1 [K12946; EC 3.4.-.-]
104454372: probable signal peptidase complex subunit 2 [K12947; EC 3.4.-.-]
104415540: signal peptidase complex subunit 3B [K12948; EC 3.4.-.-]
104428635: signal peptidase complex subunit 3B [K12948; EC 3.4.-.-]
104436674: signal peptidase complex catalytic subunit SEC11A [K13280; EC 3.4.21.89]
104449456: signal peptidase complex catalytic subunit SEC11A [K13280; EC 3.4.21.89]
104440805: mitochondrial inner membrane protease subunit 1 isoform X1 [K09647; EC 3.4.21.-]
104431590: mitochondrial inner membrane protease subunit 1 isoform X1 [K09647; EC 3.4.21.-]
104419186: mitochondrial inner membrane protease subunit 2 isoform X2 [K09648; EC 3.4.21.-]

The pathway described above: Protein export - Eucalyptus grandis (rose gum)
KEGG pathway egr03060
Class: Genetic Information Processing > Folding, sorting and degradation
